Organism: Latilactobacillus sakei CBA3614, genome GCF_009676365.1 (Bacilli); 2 of 4 orthologous groups of one pathway present.

- SerA, Phosphoglycerate dehydrogenase (COG0111; EC 1.1.1.95): GJ664_RS08580 (WP_195759365.1, 317 aa)
- GlyA, Glycine/serine hydroxymethyltransferase (COG0112; EC 2.1.2.1): GJ664_RS09640 (WP_016265264.1, 415 aa)
Not found in this genome: SerC (COG1932), SerB (COG0560)

Pathway or system: Serine biosynthesis.
